Organism: Anseranas semipalmata. Proteins placed by automatic annotation (unreviewed entries).

Sub-pathway: alpha-D-mannose 1-phosphate from D-fructose 6-phosphate
Step 1 of 2: mannose-6-phosphate isomerase (EC 5.3.1.8). Genes: Mpi (ANSSEM_R10897, A0A7K9UXR3)
  D-mannose 6-phosphate = D-fructose 6-phosphate [RHEA:12356]
Step 2 of 2: phosphomannomutase (EC 5.4.2.8). Genes: Pmm1 (ANSSEM_R09692, A0A7K9UTP7), Pmm2 (ANSSEM_R05780, A0A7K9VKS8)
  alpha-D-mannose 1-phosphate = D-mannose 6-phosphate [RHEA:11140]

Pathway: GDP-alpha-D-mannose biosynthesis (nucleotide-sugar biosynthesis) in Anseranas semipalmata.
